Organism: Methylocella silvestris BL2, genome GCF_000021745.1 (Alphaproteobacteria); 8 of 13 orthologous groups of one pathway present.

- PanB, Ketopantoate hydroxymethyltransferase (COG0413; EC 2.1.2.11): MSIL_RS08280 (WP_012590643.1, 272 aa)
- PanE, Ketopantoate reductase (COG1893; EC 1.1.1.169): MSIL_RS00560 (WP_012589159.1, 333 aa), MSIL_RS13250 (WP_012591592.1, 311 aa)
- PanD, Aspartate 1-decarboxylase (COG0853; EC 4.1.1.11): MSIL_RS05280 (WP_012590061.1, 155 aa)
- PanC, Pantothenate synthetase (pantoate--beta-alanine ligase, AMP-forming) (COG0414; EC 6.3.2.1): MSIL_RS00435 (WP_012589137.1, 287 aa)
- CoaA, Pantothenate kinase (COG1072; EC 2.7.1.33): MSIL_RS12985 (WP_041369131.1, 320 aa)
- CoaBC, Phosphopantothenoylcysteine synthetase (COG0452; EC 4.1.1.36;EC 6.3.2.5): MSIL_RS11445 (WP_012591245.1, 421 aa)
- CoaD, Phosphopantetheine adenylyltransferase (COG0669; EC 2.7.7.3): MSIL_RS18035 (WP_012592509.1, 167 aa)
- CoaE, Dephospho-CoA kinase (COG0237; EC 2.7.1.24): MSIL_RS12940 (WP_012591531.1, 201 aa)
Not found in this genome: GadA (COG0076), aPPS (COG1701), PanK (COG5146), PoK (COG1829), CAB4 (COG1019)

Pathway or system: Pantothenate/CoA biosynthesis.
